Hydrogen sulfide biosynthesis in Coniochaeta ligniaria NRRL 30616

Class: Sulfur metabolism. Proteins placed by automatic annotation (unreviewed entries).

Sub-pathway: sulfite from sulfate
Step 1 of 3: sulfate adenylyltransferase (EC 2.7.7.4); adenylyl-sulfate kinase (EC 2.7.1.25). Genes: MET3 (CONLIGDRAFT_290940, A0A1J7IU18)
  sulfate + ATP + H(+) = adenosine 5'-phosphosulfate + diphosphate [RHEA:18133]
  adenosine 5'-phosphosulfate + ATP = 3'-phosphoadenylyl sulfate + ADP + H(+) [RHEA:24152]
Step 2 of 3: adenylyl-sulfate kinase (EC 2.7.1.25). Genes: CONLIGDRAFT_675691 (A0A1J7K3I1)
  adenosine 5'-phosphosulfate + ATP = 3'-phosphoadenylyl sulfate + ADP + H(+) [RHEA:24152]
